Organism: Limnohabitans parvus II-B4. Proteins placed by automatic annotation (unreviewed entries).

Sub-pathway: L-glutamate 5-semialdehyde from L-glutamate
Step 1 of 2: glutamate 5-kinase (EC 2.7.2.11). Genes: proB (B9Z37_08675, A0A315E767)
  L-glutamate + ATP = L-glutamyl 5-phosphate + ADP [RHEA:14877]
Step 2 of 2: glutamate-5-semialdehyde dehydrogenase (EC 1.2.1.41). Genes: proA (B9Z37_08250, A0A315ECA5)
  L-glutamate 5-semialdehyde + phosphate + NADP(+) = L-glutamyl 5-phosphate + NADPH + H(+) [RHEA:19541]

Sub-pathway: L-proline from L-glutamate 5-semialdehyde
Step 1 of 1: pyrroline-5-carboxylate reductase (EC 1.5.1.2). Genes: proC (B9Z37_05855, A0A315ED92)
  L-proline + NADP(+) = (S)-1-pyrroline-5-carboxylate + NADPH + 2 H(+) [RHEA:14109]
  L-proline + NAD(+) = (S)-1-pyrroline-5-carboxylate + NADH + 2 H(+) [RHEA:14105]

Pathway: L-proline biosynthesis (amino-acid biosynthesis) in Limnohabitans parvus II-B4.
